# Integrated stress response (ISR) signaling pathway - Chlamydia psittaci 6BC
KEGG pathway chb04156
Organism: Chlamydia psittaci 6BC (Prokaryotes > Bacteria > Chlamydiota > Chlamydia)
Genes are placed on KEGG's reference pathway by orthology. The organism may not use every step.
Class: Cellular Processes > Cell growth and death

## Genes
G5O_0643: tRNA-Met [K14230]
G5O_0644: tRNA-Met [K14230]
G5O_0739: tRNA-Met [K14230]
dnaK (G5O_0273): chaperone protein DnaK [K04043]
groL (G5O_0677): chaperonin GroEL [K04077; EC 5.6.1.7]
G5O_1032: 60 kDa chaperonin 2 [K04077; EC 5.6.1.7]
